Organism: Winkia neuii BV029A5. Proteins placed by automatic annotation (unreviewed entries).

Sub-pathway: dimethylallyl diphosphate from (2E)-4-hydroxy-3-methylbutenyl diphosphate
Step 1 of 1: 4-hydroxy-3-methylbut-2-enyl diphosphate reductase (EC 1.17.7.4). Genes: ispH (HMPREF9240_01453, K0ZES1)
  isopentenyl diphosphate + 2 oxidized [2Fe-2S]-[ferredoxin] + H2O = (2E)-4-hydroxy-3-methylbut-2-enyl diphosphate + 2 reduced [2Fe-2S]-[ferredoxin] + 2 H(+) [RHEA:24488]
  dimethylallyl diphosphate + 2 oxidized [2Fe-2S]-[ferredoxin] + H2O = (2E)-4-hydroxy-3-methylbut-2-enyl diphosphate + 2 reduced [2Fe-2S]-[ferredoxin] + 2 H(+) [RHEA:24825]

Pathway: dimethylallyl diphosphate biosynthesis (isoprenoid biosynthesis) in Winkia neuii BV029A5.
